L-arginine degradation via AST pathway in Pseudidiomarina aestuarii

Class: Amino-acid degradation. Proteins placed by automatic annotation (unreviewed entries).

Sub-pathway: L-glutamate and succinate from L-arginine
Step 2 of 5: N-succinylarginine dihydrolase (EC 3.5.3.23). Genes: astB (CWE22_04690, A0A7Z7ETV2)
  N(2)-succinyl-L-arginine + 2 H2O + 2 H(+) = N(2)-succinyl-L-ornithine + 2 NH4(+) + CO2 [RHEA:19533]
Step 4 of 5: succinylglutamate-semialdehyde dehydrogenase (EC 1.2.1.71). Genes: astD (CWE22_09840, A0A7Z6ZT14)
  N-succinyl-L-glutamate 5-semialdehyde + NAD(+) + H2O = N-succinyl-L-glutamate + NADH + 2 H(+) [RHEA:10812]
Step 5 of 5: succinylglutamate desuccinylase (EC 3.5.1.96). Genes: astE (CWE22_00805, A0A7Z7ET64)
  N-succinyl-L-glutamate + H2O = L-glutamate + succinate [RHEA:15169]
